Organism: Thalassarche chlororhynchos. Proteins placed by automatic annotation (unreviewed entries).

Member: prostaglandin-E synthase (EC 5.3.99.3). Genes: Ptges2 (THACHL_R09544, A0A7L3J3E3)
  prostaglandin H2 = prostaglandin E2 [RHEA:12893]
  prostaglandin H2 = (12S)-hydroxy-(5Z,8E,10E)-heptadecatrienoate + malonaldehyde [RHEA:48644]
Member. Genes: Ptgs1 (THACHL_R10353, A0A7L3JTB0)
  (9Z,12Z)-octadecadienoate + AH2 + O2 = (9R)-hydroxy-(10E,12Z)-octadecadienoate + A + H2O [RHEA:75447]
  (9Z,12Z)-octadecadienoate + AH2 + O2 = (9S)-hydroxy-(10E,12Z)-octadecadienoate + A + H2O [RHEA:75459]
  (9Z,12Z)-octadecadienoate + AH2 + O2 = (13S)-hydroxy-(9Z,11E)-octadecadienoate + A + H2O [RHEA:75451]
  (9Z,12Z)-octadecadienoate + AH2 + O2 = (13R)-hydroxy-(9Z,11E)-octadecadienoate + A + H2O [RHEA:75455]
Member. Genes: Ptgs2 (THACHL_R01923, A0A7L3JQ38)
  (9Z,12Z)-octadecadienoate + AH2 + O2 = (13S)-hydroxy-(9Z,11E)-octadecadienoate + A + H2O [RHEA:75451]
  (9Z,12Z)-octadecadienoate + AH2 + O2 = (13R)-hydroxy-(9Z,11E)-octadecadienoate + A + H2O [RHEA:75455]
  (9Z,12Z)-octadecadienoate + AH2 + O2 = (9S)-hydroxy-(10E,12Z)-octadecadienoate + A + H2O [RHEA:75459]
  (9Z,12Z)-octadecadienoate + AH2 + O2 = (9R)-hydroxy-(10E,12Z)-octadecadienoate + A + H2O [RHEA:75447]

Pathway: prostaglandin biosynthesis (lipid metabolism) in Thalassarche chlororhynchos.
